Pathway: Various types of N-glycan biosynthesis - Takifugu rubripes (torafugu)
KEGG pathway tru00513
Organism: Takifugu rubripes (torafugu) (Eukaryotes > Animals > Fishes > other Teleostei)
Projected from a reference pathway through KEGG orthologs, so not all of it need apply to this organism.
Class: Metabolism > Glycan biosynthesis and metabolism

Reactions:
  (Glc)3 (GlcNAc)2 (Man)9 (PP-Dol)1 + Protein asparagine => Dolichyl diphosphate + (Glc)3 (GlcNAc)2 (Man)9 (Asn)1. Protein asparagine + G00008 <=> Dolichyl diphosphate + G00009 (R05976, EC 2.4.99.18). Catalysed by dolichyl-diphosphooligosaccharide---protein glycosyltransferase subunit 4: ost4 (115252931); dolichyl-diphosphooligosaccharide---protein glycosyltransferase: 101073975, 101076802, stt3a (101077895); dolichyl-diphosphooligosaccharide---protein glycosyltransferase subunit 1 (ribophorin I): rpn1 (101076301); dolichyl-diphosphooligosaccharide---protein glycosyltransferase subunit 2 (ribophorin II): rpn2 (101073027); dolichyl-diphosphooligosaccharide---protein glycosyltransferase subunit DAD1/OST2: dad1 (101077296); dolichyl-diphosphooligosaccharide---protein glycosyltransferase subunit DDOST/WBP1: ddost (101067153); dolichyl-diphosphooligosaccharide---protein glycosyltransferase subunit MAGT1/TUSC3: tusc3 (101063622), 101066134; oligosaccharyltransferase complex subunit OSTC: ostc (101061270); transmembrane protein 258: tmem258 (115251023); dolichyl-diphosphooligosaccharide--protein glycosyltransferase subunit KCP2: krtcap2 (101068070).
  (GlcNAc)2 (Man)9 (Asn)1 => (GlcNAc)2 (Man)8 (Asn)1. H2O + G00011 <=> D-Mannose + G10694 (R06722, EC 3.2.1.209). Catalysed by endoplasmic reticulum Man9GlcNAc2 1,2-alpha-mannosidase: man1b1a (101072461), man1b1b (105418968).
  (GlcNAc)2 (Man)8 (Asn)1 => (GlcNAc)2 (Man)5 (Asn)1. G10694 + 3 H2O <=> G00012 + 3 D-Mannose (R12479, EC 3.2.1.113). Catalysed by mannosyl-oligosaccharide alpha-1,2-mannosidase: 101064343, 101068067, man1a2 (101071492).
  (GlcNAc)2 (Man)5 (Asn)1 => (GlcNAc)3 (Man)5 (Asn)1. UDP-N-acetyl-D-glucosamine + G00012 <=> UDP + G00013 (R05983, EC 2.4.1.101). Catalysed by alpha-1,3-mannosyl-glycoprotein beta-1,2-N-acetylglucosaminyltransferase: mgat1b (101073419), mgat1a (101076647).
  (GlcNAc)3 (Man)5 (Asn)1 => (GlcNAc)3 (Man)3 (Asn)1. G00013 + 2 H2O <=> G00014 + 2 alpha-D-Mannose (R05984, EC 3.2.1.114). Catalysed by alpha-mannosidase II: man2a2 (101061792), man2a1 (101077627).
  (GlcNAc)3 (Man)3 (Asn)1 => (GlcNAc)4 (Man)3 (Asn)1. UDP-N-acetyl-D-glucosamine + G00014 <=> UDP + G00015 (R05985, EC 2.4.1.143). Catalysed by alpha-1,6-mannosyl-glycoprotein beta-1,2-N-acetylglucosaminyltransferase: mgat2 (101063078), 101067570, 115248114.
  (GlcNAc)4 (Man)3 (Asn)1 => Core fucose. GDP-L-fucose + G00015 <=> GDP + Core fucose (R05988, EC 2.4.1.68). Catalysed by glycoprotein 6-alpha-L-fucosyltransferase: fut8b (445893).
  Core fucose => (Gal)2 (GlcNAc)4 (LFuc)1 (Man)3 (Asn)1. 2 UDP-D-galactose + Core fucose <=> 2 UDP + G00017 (R05989, EC 2.4.1.38). Catalysed by beta-1,4-galactosyltransferase 1: 101061762, 101061991, 101063106, 101065400, 101066088, 101077184, 115248431; beta-1,4-galactosyltransferase 2: b4galt2 (101072068); beta-1,4-galactosyltransferase 3: b4galt3 (101075953), 101076002.
  (GlcNAc)3 (Man)3 (Asn)1 => (GlcNAc)3 (LFuc)1 (Man)3 (Asn)1. GDP-L-fucose + G00014 <=> GDP + G10770 (R09319, EC 2.4.1.68). Catalysed by glycoprotein 6-alpha-L-fucosyltransferase: fut8b.
  (Gal)1 (GlcNAc)3 (LFuc)1 (Man)3 (Asn)1 => (Gal)1 (GlcNAc)2 (LFuc)1 (Man)3 (Asn)1. G13057 + H2O <=> N-Acetyl-D-glucosamine + G13058 (R09323, EC 3.2.1.52). Catalysed by hexosaminidase: hexd (101071702).
  UDP-N-acetyl-D-glucosamine + N-Acetyl-D-glucosaminyldiphosphodolichol <=> UDP + N,N'-Chitobiosyldiphosphodolichol (R05970, EC 2.4.1.141). Catalysed by beta-1,4-N-acetylglucosaminyltransferase: alg13 (101068635), zgc:92907 (101076588); beta-1,4-N-acetylglucosaminyltransferase: alg14 (101069700).
  GDP-D-mannose + N,N'-Chitobiosyldiphosphodolichol <=> GDP + G00003 (R05972, EC 2.4.1.142). Catalysed by beta-1,4-mannosyltransferase: alg1 (101075446).
  GDP-D-mannose + G00003 <=> GDP + G00004 (R05973, EC 2.4.1.132). Catalysed by alpha-1,3/alpha-1,6-mannosyltransferase: alg2 (101076494).
  UDP-N-acetyl-D-glucosamine + G00015 <=> UDP + G00020 (R05987, EC 2.4.1.145). Catalysed by alpha-1,3-mannosylglycoprotein beta-1,4-N-acetylglucosaminyltransferase A/B: 101062586, mgat4b (101071088), mgat4a (101076472).
  G00005 + GDP-D-mannose <=> G10526 + GDP (R06127, EC 2.4.1.131). Catalysed by alpha-1,2-mannosyltransferase: alg11 (101079741).
  G10526 + GDP-D-mannose <=> G00006 + GDP (R06128, EC 2.4.1.131). Catalysed by alpha-1,2-mannosyltransferase: alg11.
  GDP-D-mannose + G00004 <=> GDP + G00005 (R06238, EC 2.4.1.257). Catalysed by alpha-1,3/alpha-1,6-mannosyltransferase: alg2.
  Dolichyl phosphate D-mannose + G00006 <=> Dolichyl phosphate + G10595 (R06258, EC 2.4.1.258). Catalysed by alpha-1,3-mannosyltransferase: alg3 (101070707).
  Dolichyl phosphate D-mannose + G10596 <=> Dolichyl phosphate + G10597 (R06260, EC 2.4.1.260). Catalysed by alpha-1,6-mannosyltransferase: alg12 (101076670).
  Dolichyl phosphate D-mannose + G10597 <=> Dolichyl phosphate + G00007 (R06261, EC 2.4.1.261). Catalysed by alpha-1,2-mannosyltransferase: alg9 (101070455).

Interactions and regulation (reference wiring, genes placed by orthology):
  man1b1a/man1b1b is linked to man1a2/101064343 [MAN1A_C]/101068067 [MAN1A_C] (relation type not given).
  man1a2/101064343 [MAN1A_C]/101068067 [MAN1A_C] is linked to mgat1b/mgat1a (relation type not given).
  mgat1b/mgat1a is linked to man2a2/man2a1 (relation type not given).
  man2a2/man2a1 is linked to mgat2/101067570 [MGAT2]/115248114 [MGAT2] (relation type not given).

Other genes on the map:
  st3gal3b (445973): CMP-N-acetylneuraminate-beta-1,4-galactoside alpha-2,3-sialyltransferase [K00781; EC 2.4.3.6]
  b4galnt3b (101067924): beta-1,4-N-acetylgalactosaminyltransferase 3 [K09656; EC 2.4.1.244]
  b4galnt4a (101067926): N-acetyl-beta-glucosaminyl-glycoprotein 4-beta-N-acetylgalactosaminyltransferase 1 isoform X1 [K09657; EC 2.4.1.244]
  101061394: carbohydrate sulfotransferase 8-like isoform X1 [K09672; EC 2.8.2.-]
  chst8 (115251981): carbohydrate sulfotransferase 8 [K09672; EC 2.8.2.-]
  hexb (101067014): beta-hexosaminidase subunit beta isoform X1 [K12373; EC 3.2.1.52]
  101064767: alpha-1,3-mannosyl-glycoprotein 4-beta-N-acetylglucosaminyltransferase C-like isoform X1 [K13748; EC 2.4.1.201, 2.4.1.145]
  mgat4c (101066579): alpha-1,3-mannosyl-glycoprotein 4-beta-N-acetylglucosaminyltransferase C [K13748; EC 2.4.1.201, 2.4.1.145]
  105418847: alpha-1,3-mannosyl-glycoprotein 4-beta-N-acetylglucosaminyltransferase C-like [K13748; EC 2.4.1.201, 2.4.1.145]

Modules complete in this genome:
  N-glycosylation by oligosaccharyltransferase (M00072)
